AGORA2 Paeniclostridium sordellii AM370: Starch and sucrose metabolism
Organism: Paeniclostridium sordellii AM370
4 reactions and 6 genes.
Reactions are grouped by the subsystem they have in other AGORA2 strains.

- ADP alpha-D-glucoside(2-) => ADP + Glycogen + H+ in the cytoplasm. glycogen synthase (ADPGlc) (EC 2.4.1.21), encoded by Paeniclostridium_sordellii_AM370__.RAST.CDS.3280. MetaNetX MNXR80378.
- Glycogen + phosphate => D-Glucose 1-phosphate in the cytoplasm. glycogen phosphorylase, encoded by Paeniclostridium_sordellii_AM370__.RAST.CDS.3279. MetaNetX MNXR93939.
- H2O + Maltose => 2 D-glucose in the cytoplasm. Alpha-Glucosidase (EC 3.2.1.20), encoded by Paeniclostridium_sordellii_AM370__.RAST.CDS.1207. KEGG R00028; MetaNetX MNXR101350.
- Acetyl-CoA + Maltose <=> Acetyl-maltose + CoA in the cytoplasm. maltose O-acetyltransferase (EC 2.3.1.79), encoded by Paeniclostridium_sordellii_AM370__.RAST.CDS.1208 or Paeniclostridium_sordellii_AM370__.RAST.CDS.2738 or Paeniclostridium_sordellii_AM370__.RAST.CDS.1124. MetaNetX MNXR3392.